Pathway: Sulfur metabolism - Bosea vaviloviae
KEGG pathway bvv00920
Organism: Bosea vaviloviae (Prokaryotes > Bacteria > Alphaproteobacteria > Allobosea)
Projected from a reference pathway through KEGG orthologs, so not all of it need apply to this organism.
Class: Metabolism > Energy metabolism

## Assimilatory sulfate reduction, sulfate => H2S (module M00176, complete in this genome)
1) Sulfate <=> Adenylyl sulfate. ATP + Sulfate <=> Diphosphate + Adenylyl sulfate (R00529, EC 2.7.7.4). Catalysed by bifunctional enzyme CysN/CysC: BHK69_25855; sulfate adenylyltransferase subunit 1: BHK69_17885; sulfate adenylyltransferase subunit 2: BHK69_25860, BHK69_17880.
2) Adenylyl sulfate => 3'-Phosphoadenylyl sulfate. ATP + Adenylyl sulfate <=> ADP + 3'-Phosphoadenylyl sulfate (R00509, EC 2.7.1.25). Catalysed by bifunctional enzyme CysN/CysC: BHK69_25855.
3) 3'-Phosphoadenylyl sulfate => Sulfite. Thioredoxin + 3'-Phosphoadenylyl sulfate <=> Thioredoxin disulfide + Sulfite + Adenosine 3',5'-bisphosphate (R02021, EC 1.8.4.8). Catalysed by phosphoadenosine phosphosulfate reductase: BHK69_17875.
4) Sulfite <=> Hydrogen sulfide. Hydrogen sulfide + 3 NADP+ + 3 H2O <=> Sulfite + 3 NADPH + 3 H+ (R00858, EC 1.8.1.2). Catalysed by sulfite reductase (NADPH) flavoprotein alpha-component: BHK69_13090; sulfite reductase (NADPH) hemoprotein beta-component: BHK69_19935.

## Cysteine biosynthesis, serine => cysteine (module M00021, complete in this genome)
1) L-Serine => O-Acetyl-L-serine. L-Serine + Acetyl-CoA <=> O-Acetyl-L-serine + CoA (R00586, EC 2.3.1.30). Catalysed by serine O-acetyltransferase: BHK69_23575.
2) O-Acetyl-L-serine + Hydrogen sulfide => L-Cysteine. O-Acetyl-L-serine + Hydrogen sulfide <=> L-Cysteine + Acetate (R00897, EC 2.5.1.47). Catalysed by cysteine synthase: BHK69_00165, BHK69_05185, BHK69_11830, BHK69_29875.

## Dimethylsulfoniopropionate (DMSP) degradation, demethylation pathway, DMSP => methanethiol (module M00990, partly present)
1) S,S-Dimethyl-beta-propiothetin => 3-(Methylthio)propanoate. Reaction R10333. No gene is listed for this step.
2) 3-(Methylthio)propanoate => 3-(Methylthio)propanoyl-CoA. ATP + 3-(Methylthio)propanoate + CoA <=> AMP + Diphosphate + 3-(Methylthio)propanoyl-CoA (R10820, EC 6.2.1.44). Catalysed by 3-(methylthio)propionyl---CoA ligase: BHK69_27590, BHK69_28220.
3) 3-(Methylthio)propanoyl-CoA => 3-(Methylthio)acryloyl-CoA. 3-(Methylthio)propanoyl-CoA + Acceptor <=> 3-(Methylthio)acryloyl-CoA + Reduced acceptor (R11130, EC 1.3.99.41). Catalysed by 3-(methylsulfanyl)propanoyl-CoA dehydrogenase: BHK69_11805, BHK69_10660.
4) 3-(Methylthio)acryloyl-CoA => Methanethiol + Acetaldehyde. Reaction R10936. No gene is listed for this step.

## Further reactions
* Thiosulfate => Sulfate. Thiosulfate + 5 H2O + 8 Ferricytochrome c <=> 2 Sulfate + 8 Ferrocytochrome c + 10 H+ (R10151). Catalysed by L-cysteine S-thiosulfotransferase: BHK69_01825; L-cysteine S-thiosulfotransferase: BHK69_01840; sulfur-oxidizing protein SoxY: BHK69_01835; sulfur-oxidizing protein SoxZ: BHK69_01830.
* Hydrogen sulfide => Sulfur. Hydrogen sulfide + 2 Ferricytochrome c <=> Sulfur + 2 Ferrocytochrome c + 2 H+ (R09499, EC 1.8.2.3). Catalysed by sulfide dehydrogenase [flavocytochrome c] flavoprotein chain: BHK69_01815.
* 3'-Phosphoadenylyl sulfate => Adenylyl sulfate. 3'-Phosphoadenylyl sulfate + H2O <=> Adenylyl sulfate + Orthophosphate (R00508, EC 3.1.3.7). Catalysed by 3'(2'), 5'-bisphosphate nucleotidase: BHK69_27175.
* Sulfite => Sulfate. Sulfite + Oxygen + H2O <=> Sulfate + Hydrogen peroxide (R00533, EC 1.8.3.1). Catalysed by sulfite oxidase: BHK69_26480.
* O-Succinyl-L-homoserine + Hydrogen sulfide => Succinate + L-Homocysteine. O-Succinyl-L-homoserine + Hydrogen sulfide <=> L-Homocysteine + Succinate (R01288, EC 2.5.1.48, 2.5.1.-). Catalysed by cystathionine gamma-synthase: BHK69_02120, BHK69_07560; O-succinylhomoserine sulfhydrylase: BHK69_05285.
* Methanethiol => Dimethyl sulfide. S-Adenosyl-L-methionine + Methanethiol <=> S-Adenosyl-L-homocysteine + Dimethyl sulfide (R11546, EC 2.1.1.334). Catalysed by methanethiol S-methyltransferase: BHK69_12935.
* Thiosulfate => Sulfite. Thiosulfate + Cyanide ion <=> Sulfite + Thiocyanate (R01931, EC 2.8.1.1). Catalysed by thiosulfate/3-mercaptopyruvate sulfurtransferase: sseA (BHK69_21595), BHK69_06480, BHK69_19975.
* L-Homoserine => O-Succinyl-L-homoserine. Succinyl-CoA + L-Homoserine <=> CoA + O-Succinyl-L-homoserine (R01777, EC 2.3.1.46). Catalysed by homoserine O-acetyltransferase/O-succinyltransferase: BHK69_10205, BHK69_21940, BHK69_09155.
* Alkanesulfonate => Sulfite. Alkanesulfonate + Reduced FMN + Oxygen <=> Aldehyde + FMN + Sulfite + H2O (R07210, EC 1.14.14.5). Catalysed by alkanesulfonate monooxygenase: BHK69_00200.
* Methanesulfonic acid => Sulfite. Methanesulfonic acid + Reduced FMN + Oxygen <=> FMN + Sulfite + H2O + Formaldehyde (R10206, EC 1.14.14.34, 1.14.14.5). Catalysed by alkanesulfonate monooxygenase: BHK69_00200.

## Other genes on the map
* BHK69_19950: sulfate transporter subunit [K23163]
* BHK69_19955: sulfate ABC transporter permease subunit CysT [K02046]
* BHK69_19960: sulfate ABC transporter permease subunit CysW [K02047]
* BHK69_19965: sulfate ABC transporter ATP-binding protein [K02045; EC 7.3.2.3]
* BHK69_00190: ABC transporter substrate-binding protein [K15553]
* BHK69_00195: ABC transporter substrate-binding protein [K15553]
* BHK69_09485: sulfonate ABC transporter substrate-binding protein [K15553]
* BHK69_24180: ABC transporter substrate-binding protein [K15553]
* BHK69_24760: ABC transporter substrate-binding protein [K15553]
* BHK69_08400: nitrate ABC transporter substrate-binding protein [K15553]
* BHK69_08405: nitrate ABC transporter permease [K15554]
* BHK69_00205: ABC transporter permease [K15554]
* BHK69_09490: ABC transporter permease [K15554]
* BHK69_24190: ABC transporter permease [K15554]
* BHK69_24770: ABC transporter permease [K15554]
* BHK69_00210: aliphatic sulfonate ABC transporter ATP-binding protein [K15555; EC 7.6.2.14]
* BHK69_09495: nitrate/sulfonate/bicarbonate ABC transporter ATP-binding protein [K15555; EC 7.6.2.14]
* BHK69_24185: hypothetical protein [K15555; EC 7.6.2.14]
* BHK69_08410: ABC transporter [K15555; EC 7.6.2.14]
* BHK69_24775: mannosyltransferase [K15555; EC 7.6.2.14]

## Modules complete in this genome
* Cysteine biosynthesis, serine => cysteine (M00021)
* Assimilatory sulfate reduction, sulfate => H2S (M00176)
